Lipid metabolism > fatty acid biosynthesis > acetyl-CoA generation > plastidial pyruvate dehydrogenase complex > dihydrolipoamide dehydrogenase component E3
Musa acuminata, MapMan bin assignment (PLAZA 5.0)

Identifier: 5.1.2.2.3
Parent bin: Lipid metabolism > fatty acid biosynthesis > acetyl-CoA generation > plastidial pyruvate dehydrogenase complex

Genes assigned to this bin (1):
- Ma03_g12420
